Biotin biosynthesis II

Organism: Oryza officinalis
Source: Plant Reactome R-OOF-1119610; GO: biotin biosynthetic process (GO:0009102)

Inferred computationally, by protein orthology, from the curated rice pathway; names of forms and residue numbers follow that pathway's proteins.

Part of: Cofactor biosyntheses

Steps in order:

1. 8-amino-7-oxononanoate synthase
Equation: pimeloyl-CoA + L-Ala => 7-keto-8-aminopelargonate + CO2 + CoA-SH
Location: cytosol
Catalysed by: 8-amino-7-oxononanoate synthase, 8-amino-7-oxononanoate synthase activity (EC 2.3.1.47)
Where:
  L-Ala = L-alanine zwitterion
  7-keto-8-aminopelargonate = 8-amino-7-oxononanoic acid
  CoA-SH = coenzyme A(4-)
  8-amino-7-oxononanoate synthase = any of Homologues of aminotransferase (LOC_OS02G56300.1), OfLcomp6133_c0_seq1, Homologues of serine palmitoyltransferase 2 (LOC_OS11G31640.1)
  Homologues of aminotransferase (LOC_OS02G56300.1) = any of OfLcomp8200_c0_seq1, OfLcomp21387_c0_seq1, OfLcomp8200_c0_seq2
  Homologues of serine palmitoyltransferase 2 (LOC_OS11G31640.1) = any of OfLcomp12553_c0_seq1, OfLcomp403941_c0_seq1, OfLcomp10561_c0_seq1
Next: step 2

2. adenosylmethionine--8-amino-7-oxononanoate aminotransferase
Equation: 7-keto-8-aminopelargonate + AdoMet => S-adenosyl-4-methylthio-2-oxobutanoate + 7,8-diaminopelargonate
Location: cytosol
Catalysed by: adenosylmethionine--8-amino-7-oxononanoate transaminase, S-adenosyl-L-methionine:8-amino-7-oxononanoate transaminase activity (EC 2.6.1.62)
Where:
  AdoMet = S-adenosyl-L-methionine zwitterion
  S-adenosyl-4-methylthio-2-oxobutanoate = S-adenosyl-4-methylthio-2-oxobutanoic acid
  7,8-diaminopelargonate = 7,8-diaminononanoic acid
  adenosylmethionine--8-amino-7-oxononanoate transaminase = any of Homologues of aminotransferase (LOC_OS08G10510.1), Homologues of aminotransferase (LOC_OS05G39770.1), Homologues of aminotransferase (LOC_OS03G44150), OfLcomp25967_c2_seq2
  Homologues of aminotransferase (LOC_OS08G10510.1) = any of OfLcomp2435_c0_seq7, OfLcomp2435_c0_seq6, OfLcomp129136_c0_seq1, OfLcomp2435_c0_seq9, OfLcomp2435_c0_seq2, OfLcomp2435_c0_seq3, OfLcomp2435_c0_seq8, OfLcomp2435_c0_seq1
  Homologues of aminotransferase (LOC_OS05G39770.1) = any of OfLcomp159068_c0_seq1, OfLcomp22122_c0_seq1, OfLcomp9056_c0_seq1
  Homologues of aminotransferase (LOC_OS03G44150) = any of OfLcomp3244_c0_seq1, OfLcomp98036_c0_seq1

3. biotin synthase
Equation: a sulfurated sulfur donor + a sulfur donor + dethiobiotin => an unsulfurated sulfur acceptor + 9-mercaptodethiobiotin
Location: cytosol
Catalysed by: OfLcomp8029_c0_seq1, biotin synthase activity (EC 2.8.1.6)
Next: step 4

4. biotin synthase
Equation: 9-mercaptodethiobiotin => Btn
Location: cytosol
Catalysed by: OfLcomp8029_c0_seq1, biotin synthase activity (EC 2.8.1.6)
Where:
  Btn = biotin

Members (22): OfLcomp10561_c0_seq1, OfLcomp12553_c0_seq1, OfLcomp129136_c0_seq1, OfLcomp159068_c0_seq1, OfLcomp21387_c0_seq1, OfLcomp22122_c0_seq1, OfLcomp2435_c0_seq1, OfLcomp2435_c0_seq2, OfLcomp2435_c0_seq3, OfLcomp2435_c0_seq6, OfLcomp2435_c0_seq7, OfLcomp2435_c0_seq8, OfLcomp2435_c0_seq9, OfLcomp25967_c2_seq2, OfLcomp3244_c0_seq1, OfLcomp403941_c0_seq1, OfLcomp6133_c0_seq1, OfLcomp8029_c0_seq1, OfLcomp8200_c0_seq1, OfLcomp8200_c0_seq2, OfLcomp9056_c0_seq1, OfLcomp98036_c0_seq1